One subsystem of EMBL GEMs Xylophilus ampelinus CCH5 B3, a genome-scale metabolic model of Xylophilus ampelinus CCH5 B3: 14 reactions and 21 genes.
The model file names no subsystems; reactions are grouped by the subsystem or pathway that their identifiers have in BiGG, VMH, KEGG or MetaCyc, so a group may be only a fragment of its pathway.

reaction | equation | compartment | EC | gene rule | PMID
Alanyl aminopeptidase (cys-gly) | Cys-Gly + H2O -> L-Cysteine + Glycine | cytosol | 3.4.13.18 | WP_066117493.1 or WP_066117880.1 or WP_066119005.1 | -
Cysteine synthase  Thiosulfate | O-Acetyl-L-serine + Reduced thioredoxin + Thiosulfate <-> Acetate + L-Cysteine + H+ + Sulfite + Oxidized thioredoxin | cytosol | 2.5.1.47, 2.5.1.49, 4.2.99.8 | WP_066113502.1 | -
Cysteine Desulfhydrase | L-Cysteine + H2O -> Hydrogen sulfide + Ammonium + Pyruvate | cytosol | 4.4.1.8 | WP_066116939.1 or WP_083955442.1 | -
Cysteine synthase | O-Acetyl-L-serine + Hydrogen sulfide -> Acetate + L-Cysteine + H+ | cytosol | 2.5.1.65 | WP_066113502.1 or WP_066116961.1 or WP_066117038.1 or WP_066118734.1 | -
Cysteine desulfurase | L-Cysteine -> L-Alanine + Sulfur | cytosol | - | WP_066117880.1 | -
Cysteine synthase | O-Acetyl-L-serine + Hydrogen sulfide -> Acetate + L-Cysteine | cytosol | 2.5.1.47, 2.5.1.65 | WP_066113502.1 | -
Sulfate adenyltransferase | ATP + GTP + H2O + Sulfate -> Adenosine 5'-phosphosulfate + GDP + Phosphate + Diphosphate | cytosol | 2.7.7.4 | WP_066118885.1 | -
Adenylyl-sulfate kinase | Adenosine 5'-phosphosulfate + ATP -> ADP + H+ + 3'-Phosphoadenylyl sulfate | cytosol | 2.7.1.25 | WP_066118499.1 or WP_083955427.1 | -
Phosphoadenylyl-sulfate reductase (thioredoxin) | 3'-Phosphoadenylyl sulfate + Reduced thioredoxin -> 2 H+ + Adenosine 3',5'-bisphosphate + Sulfite + Oxidized thioredoxin | cytosol | 1.8.4.8 | WP_066114101.1 or WP_066123218.1 or (WP_066114101.1 and WP_066118742.1) or (WP_066114101.1 and WP_066123218.1) | -
3',5'-bisphosphate nucleotidase | H2O + Adenosine 3',5'-bisphosphate -> AMP + Phosphate | cytosol | 3.1.3.7 | - | -
Phosphoadenylyl-sulfate reductase (glutaredoxin) | Glutaredoxin (reduced) + 3'-Phosphoadenylyl sulfate -> Glutaredoxin (oxidized) + 2 H+ + Adenosine 3',5'-bisphosphate + Sulfite | cytosol | 1.8.4.8 | WP_066114101.1 or WP_066114399.1 or WP_066121309.1 or (WP_066114101.1 and WP_066114399.1) or (WP_066114101.1 and WP_066121309.1) or (WP_066114101.1 and WP_079758984.1) | -
Serine O-acetyltransferase | Acetyl-CoA + L-Serine <-> O-Acetyl-L-serine + CoA | cytosol | 2.3.1.30 | WP_066113846.1 or WP_066114285.1 | -
O-acetyl-L-serine sulfhydrylase | O-Acetyl-L-serine + Thiosulfate -> Acetate + S-Sulfo-L-cysteine | cytosol | 2.5.1.47 | WP_066113502.1 or WP_066115840.1 or WP_066117038.1 | -
S-sulfo-L-cysteine sulfite lyase | 2 Reduced glutathione + S-Sulfo-L-cysteine -> L-Cysteine + Oxidized glutathione + H+ + Sulfite | cytosol | - | - | -

Subsystem: Cysteine Metabolism